Carbohydrate metabolism > plastidial glycolysis
Acer truncatum, MapMan bin assignment (PLAZA 5.0)

Identifier: 3.12
Parent bin: Carbohydrate metabolism
Child terms with annotated genes: Carbohydrate metabolism > plastidial glycolysis > ATP-dependent phosphofructokinase (1); Carbohydrate metabolism > plastidial glycolysis > fructose-1,6-bisphosphate aldolase (2); Carbohydrate metabolism > plastidial glycolysis > triosephosphate isomerase (1); Carbohydrate metabolism > plastidial glycolysis > glyceraldehyde 3-phosphate dehydrogenase (1); Carbohydrate metabolism > plastidial glycolysis > phosphoglycerate kinase (1); Carbohydrate metabolism > plastidial glycolysis > phosphoglycerate mutase (2); Carbohydrate metabolism > plastidial glycolysis > enolase (1); Carbohydrate metabolism > plastidial glycolysis > pyruvate kinase (5)

Carbohydrate metabolism > plastidial glycolysis > ATP-dependent phosphofructokinase (1):
Atru.chr3.1298

Carbohydrate metabolism > plastidial glycolysis > fructose-1,6-bisphosphate aldolase (2):
Atru.chr11.325, Atru.ctg942.8

Carbohydrate metabolism > plastidial glycolysis > triosephosphate isomerase (1):
- Atru.chr5.3225

Carbohydrate metabolism > plastidial glycolysis > glyceraldehyde 3-phosphate dehydrogenase (1):
Atru.chr1.80

Carbohydrate metabolism > plastidial glycolysis > phosphoglycerate kinase (1):
Atru.chr1.104

Carbohydrate metabolism > plastidial glycolysis > phosphoglycerate mutase (2):
- Atru.chr13.1258
- Atru.chr4.141

Carbohydrate metabolism > plastidial glycolysis > enolase (1):
- Atru.chr9.666

Carbohydrate metabolism > plastidial glycolysis > pyruvate kinase (5):
- Atru.chr4.2316
- Atru.chr5.1548
- Atru.chr5.2261
- Atru.chr6.1761
- Atru.ctg97_1.72
